Organism: Canis lupus familiaris

Ligands in cell-cell communication lists:
1. APOE (Apolipoprotein E): listed by ConnectomeDB2025; inferred from the human pair; PMID 29178324, 7509190

Receptor: LSR